Vesicle trafficking > post-Golgi trafficking > vesicle tethering > HOPS/CORVET tethering complexes > CORVET-specific component VPS8
Setaria italica, MapMan bin assignment (PLAZA 5.0)

Identifier: 22.3.4.9.8
Parent bin: Vesicle trafficking > post-Golgi trafficking > vesicle tethering > HOPS/CORVET tethering complexes

Genes assigned to this bin (1):
- Seita.1G103100
